Tetrahydrofolate biosynthesis in Desulfovibrio psychrotolerans

Class: Cofactor biosynthesis. Proteins placed by automatic annotation (unreviewed entries).

Sub-pathway: 7,8-dihydrofolate from 2-amino-4-hydroxy-6-hydroxymethyl-7,8-dihydropteridine diphosphate and 4-aminobenzoate
Step 1 of 2: dihydropteroate synthase (EC 2.5.1.15). Genes: folP (DSM19430T_05800, A0A7J0BQA9)
  (7,8-dihydropterin-6-yl)methyl diphosphate + 4-aminobenzoate = 7,8-dihydropteroate + diphosphate [RHEA:19949]

Not placed at a step:
Other members. Genes: folK (DSM19430T_01690, A0A7J0BQT7)
